Organism: Beta vulgaris subsp. vulgaris
Source: MapMan bin assignment (MapMan store resource 534)

Genes assigned to this bin (2):
- bv2_033650_msay
- bv1_009630_iiem

MapMan bin: Protein biosynthesis > organelle machinery > mitochondrial ribosome biogenesis > large ribosomal subunit proteome > component bL33m
Identifier: 17.6.1.2.29
Parent bin: Protein biosynthesis > organelle machinery > mitochondrial ribosome biogenesis > large ribosomal subunit proteome
